Peptidoglycan biosynthesis in Eubacterium coprostanoligenes

Class: Cell wall biogenesis. Proteins placed by automatic annotation (unreviewed entries).

Member: D-alanine--D-alanine ligase (EC 6.3.2.4). Genes: ddl (SAMN02745114_00234, A0A1T4K1A4)
  2 D-alanine + ATP = D-alanyl-D-alanine + ADP + phosphate + H(+) [RHEA:11224]
Member: UDP-N-acetylmuramate dehydrogenase (EC 1.3.1.98). Genes: murB (SAMN02745114_00458, A0A1T4KEK5)
  UDP-N-acetyl-alpha-D-muramate + NADP(+) = UDP-N-acetyl-3-O-(1-carboxyvinyl)-alpha-D-glucosamine + NADPH + H(+) [RHEA:12248]
Member: glutamate racemase (EC 5.1.1.3). Genes: murI (SAMN02745114_00116, A0A1T4JUY5)
  L-glutamate = D-glutamate [RHEA:12813]
Member: UDP-N-acetylmuramoyl-L-alanine--D-glutamate ligase (EC 6.3.2.9). Genes: murD (SAMN02745114_00922, A0A1T4LJY5)
  UDP-N-acetyl-alpha-D-muramoyl-L-alanine + D-glutamate + ATP = UDP-N-acetyl-alpha-D-muramoyl-L-alanyl-D-glutamate + ADP + phosphate + H(+) [RHEA:16429]
Member: UDP-N-acetylglucosamine 1-carboxyvinyltransferase (EC 2.5.1.7). Genes: murA (SAMN02745114_00447, A0A1T4KDV0), murA (SAMN02745114_00478, A0A1T4KI01)
  phosphoenolpyruvate + UDP-N-acetyl-alpha-D-glucosamine = UDP-N-acetyl-3-O-(1-carboxyvinyl)-alpha-D-glucosamine + phosphate [RHEA:18681]
Member: UDP-N-acetylmuramate--L-alanine ligase (EC 6.3.2.8). Genes: murC (SAMN02745114_01526, A0A1T4NA00)
  UDP-N-acetyl-alpha-D-muramate + L-alanine + ATP = UDP-N-acetyl-alpha-D-muramoyl-L-alanine + ADP + phosphate + H(+) [RHEA:23372]
Member: UDP-N-acetylmuramoyl-L-alanyl-D-glutamate--2,6-diaminopimelate ligase (EC 6.3.2.13). Genes: murE (SAMN02745114_00473, A0A1T4KHF6)
  UDP-N-acetyl-alpha-D-muramoyl-L-alanyl-D-glutamate + meso-2,6-diaminopimelate + ATP = UDP-N-acetyl-alpha-D-muramoyl-L-alanyl-gamma-D-glutamyl-meso-2,6-diaminopimelate + ADP + phosphate + H(+) [RHEA:23676]
Member: peptidoglycan glycosyltransferase (EC 2.4.99.28). Genes: SAMN02745114_01587 (A0A1T4NFM9)
  [GlcNAc-(1->4)-Mur2Ac(oyl-L-Ala-gamma-D-Glu-L-Lys-D-Ala-D-Ala)](n)-di-trans,octa-cis-undecaprenyl diphosphate + beta-D-GlcNAc-(1->4)-Mur2Ac(oyl-L-Ala-gamma-D-Glu-L-Lys-D-Ala-D-Ala)-di-trans,octa-cis-undecaprenyl diphosphate = [GlcNAc-(1->4)-Mur2Ac(oyl-L-Ala-gamma-D-Glu-L-Lys-D-Ala-D-Ala)](n+1)-di-trans,octa-cis-undecaprenyl diphosphate + di-trans,octa-cis-undecaprenyl diphosphate + H(+) [RHEA:23708]
Member: UDP-N-acetylmuramoyl-tripeptide--D-alanyl-D-alanine ligase (EC 6.3.2.10). Genes: murF (SAMN02745114_00474, A0A1T4KHI5)
  D-alanyl-D-alanine + UDP-N-acetyl-alpha-D-muramoyl-L-alanyl-gamma-D-glutamyl-meso-2,6-diaminopimelate + ATP = UDP-N-acetyl-alpha-D-muramoyl-L-alanyl-gamma-D-glutamyl-meso-2,6-diaminopimeloyl-D-alanyl-D-alanine + ADP + phosphate + H(+) [RHEA:28374]
Member: phospho-N-acetylmuramoyl-pentapeptide-transferase (EC 2.7.8.13). Genes: mraY (SAMN02745114_00475, A0A1T4KHS6)
  UDP-N-acetyl-alpha-D-muramoyl-L-alanyl-gamma-D-glutamyl-meso-2,6-diaminopimeloyl-D-alanyl-D-alanine + di-trans,octa-cis-undecaprenyl phosphate = di-trans,octa-cis-undecaprenyl diphospho-N-acetyl-alpha-D-muramoyl-L-alanyl-D-glutamyl-meso-2,6-diaminopimeloyl-D-alanyl-D-alanine + UMP [RHEA:28386]
Member: undecaprenyldiphospho-muramoylpentapeptide beta-N-acetylglucosaminyltransferase (EC 2.4.1.227). Genes: murG (SAMN02745114_00477, A0A1T4KHS1)
  di-trans,octa-cis-undecaprenyl diphospho-N-acetyl-alpha-D-muramoyl-L-alanyl-D-glutamyl-meso-2,6-diaminopimeloyl-D-alanyl-D-alanine + UDP-N-acetyl-alpha-D-glucosamine = di-trans,octa-cis-undecaprenyl diphospho-[N-acetyl-alpha-D-glucosaminyl-(1->4)]-N-acetyl-alpha-D-muramoyl-L-alanyl-D-glutamyl-meso-2,6-diaminopimeloyl-D-alanyl-D-alanine + UDP + H(+) [RHEA:31227]
Member: lipid II isoglutaminyl synthase (glutamine-hydrolyzing) (EC 6.3.5.13); glutaminase (EC 3.5.1.2). Genes: gatD (SAMN02745114_00626, A0A1T4KVH1)
  beta-D-GlcNAc-(1->4)-Mur2Ac(oyl-L-Ala-gamma-D-Glu-L-Lys-D-Ala-D-Ala)-di-trans,octa-cis-undecaprenyl diphosphate + L-glutamine + ATP + H2O = beta-D-GlcNAc-(1->4)-Mur2Ac(oyl-L-Ala-D-isoglutaminyl-L-Lys-D-Ala-D-Ala)-di-trans,octa-cis-undecaprenyl diphosphate + L-glutamate + ADP + phosphate + H(+) [RHEA:57928]
  L-glutamine + H2O = L-glutamate + NH4(+) [RHEA:15889]
Member: lipid II isoglutaminyl synthase (glutamine-hydrolyzing) (EC 6.3.5.13). Genes: murT (SAMN02745114_00625, A0A1T4KVD9)
  beta-D-GlcNAc-(1->4)-Mur2Ac(oyl-L-Ala-gamma-D-Glu-L-Lys-D-Ala-D-Ala)-di-trans,octa-cis-undecaprenyl diphosphate + L-glutamine + ATP + H2O = beta-D-GlcNAc-(1->4)-Mur2Ac(oyl-L-Ala-D-isoglutaminyl-L-Lys-D-Ala-D-Ala)-di-trans,octa-cis-undecaprenyl diphosphate + L-glutamate + ADP + phosphate + H(+) [RHEA:57928]
  beta-D-GlcNAc-(1->4)-Mur2Ac(oyl-L-Ala-gamma-D-Glu-L-Lys-D-Ala-D-Ala)-di-trans,octa-cis-undecaprenyl diphosphate + ATP = beta-D-GlcNAc-(1->4)-Mur2Ac(oyl-L-Ala-gamma-D-O-P-Glu-L-Lys-D-Ala-D-Ala)-di-trans,octa-cis-undecaprenyl diphosphate + ADP [RHEA:59488]
  beta-D-GlcNAc-(1->4)-Mur2Ac(oyl-L-Ala-gamma-D-O-P-Glu-L-Lys-D-Ala-D-Ala)-di-trans,octa-cis-undecaprenyl diphosphate + NH4(+) = beta-D-GlcNAc-(1->4)-Mur2Ac(oyl-L-Ala-D-isoglutaminyl-L-Lys-D-Ala-D-Ala)-di-trans,octa-cis-undecaprenyl diphosphate + phosphate + H(+) [RHEA:57932]
Other members. Genes: SAMN02745114_00586 (A0A1T4KSX5), SAMN02745114_01024 (A0A1T4LU48), SAMN02745114_01304 (A0A1T4MLG5)
